Pathway: Protein processing in endoplasmic reticulum - Sinomonas puerhi
KEGG pathway spue04141
Organism: Sinomonas puerhi (Prokaryotes > Bacteria > Actinomycetota > Sinomonas)
Genes are placed on KEGG's reference pathway by orthology. The organism may not use every step.
Class: Genetic Information Processing > Folding, sorting and degradation

The endoplasmic reticulum (ER) is a subcellular organelle where proteins are folded with the help of lumenal chaperones. Newly synthesized peptides enter the ER via the sec61 pore and are glycosylated. Correctly folded proteins are packaged into transport vesicles that shuttle them to the Golgi complex. Misfolded proteins are retained within the ER lumen in complex with molecular chaperones. Proteins that are terminally misfolded bind to BiP and are directed toward degradation through the proteasome in a process called ER-associated degradation (ERAD). Accumulation of misfolded proteins in the ER causes ER stress and activates a signaling pathway called the unfolded protein response (UPR). In certain severe situations, however, the protective mechanisms activated by the UPR are not sufficient to restore normal ER function and cells die by apoptosis.

[Genes]
- AB5L97_17305: ATP-binding protein [K13525]
- AB5L97_03000: Hsp20/alpha crystallin family protein [K13993]
- AB5L97_09375: Hsp20/alpha crystallin family protein [K13993]
- AB5L97_13315: Hsp20/alpha crystallin family protein [K13993]
